Phospholipid metabolism in Streptomyces venezuelae

Class: Lipid metabolism. Proteins placed by automatic annotation (unreviewed entries).

Member: CDP-diacylglycerol--glycerol-3-phosphate 1-phosphatidyltransferase (EC 2.7.8.5). Genes: pgsA (DEJ47_28400, A0A5P2BHA0)
  a CDP-1,2-diacyl-sn-glycerol + sn-glycerol 3-phosphate = a 1,2-diacyl-sn-glycero-3-phospho-(1'-sn-glycero-3'-phosphate) + CMP + H(+) [RHEA:12593]
Other members. Genes: DEJ47_05305 (A0A5P2B6S1)
